Organism: Parazoarcus communis SWub3 = DSM 12120. Proteins placed by automatic annotation (unreviewed entries).

Sub-pathway: phenylpyruvate from prephenate
Step 1 of 1: prephenate dehydratase (EC 4.2.1.51); chorismate mutase (EC 5.4.99.5). Genes: DNK49_10755 (A0A323UXE6)
  prephenate + H(+) = 3-phenylpyruvate + CO2 + H2O [RHEA:21648]
  chorismate = prephenate [RHEA:13897]

Pathway: L-phenylalanine biosynthesis (amino-acid biosynthesis) in Parazoarcus communis SWub3 = DSM 12120.
